L-cysteine biosynthesis in Balaenoptera physalus

Class: Amino-acid biosynthesis. Proteins placed by automatic annotation (unreviewed entries).

Sub-pathway: L-cysteine from L-homocysteine and L-serine
Step 2 of 2: cystathionine gamma-lyase (EC 4.4.1.1); homocysteine desulfhydrase (EC 4.4.1.2). Genes: E2I00_007939 (A0A643C8R4)
  L,L-cystathionine + H2O = 2-oxobutanoate + L-cysteine + NH4(+) [RHEA:14005]
  L-homoserine = 2-oxobutanoate + NH4(+) [RHEA:24923]
  L-homocysteine + H2O = 2-oxobutanoate + hydrogen sulfide + NH4(+) + H(+) [RHEA:14501]
  L-cysteine + H2O = hydrogen sulfide + pyruvate + NH4(+) + H(+) [RHEA:24931]
  L-selenocystathionine + H2O = L-selenocysteine + 2-oxobutanoate + NH4(+) [RHEA:31151]
